Organism: Falsibacillus pallidus. Proteins placed by automatic annotation (unreviewed entries).

Sub-pathway: 4-methyl-5-(2-phosphoethyl)-thiazole from 5-(2-hydroxyethyl)-4-methylthiazole
Step 1 of 1: hydroxyethylthiazole kinase (EC 2.7.1.50). Genes: thiM (DFR59_101669, A0A370GWH5)
  5-(2-hydroxyethyl)-4-methylthiazole + ATP = 4-methyl-5-(2-phosphooxyethyl)-thiazole + ADP + H(+) [RHEA:24212]

Sub-pathway: thiamine phosphate from 4-amino-2-methyl-5-diphosphomethylpyrimidine and 4-methyl-5-(2-phosphoethyl)-thiazole
Step 1 of 1: thiamine phosphate synthase (EC 2.5.1.3). Genes: thiE (DFR59_101667, A0A370GXL3)
  2-[(2R,5Z)-2-carboxy-4-methylthiazol-5(2H)-ylidene]ethyl phosphate + 4-amino-2-methyl-5-(diphosphooxymethyl)pyrimidine + 2 H(+) = thiamine phosphate + CO2 + diphosphate [RHEA:47844]
  2-(2-carboxy-4-methylthiazol-5-yl)ethyl phosphate + 4-amino-2-methyl-5-(diphosphooxymethyl)pyrimidine + 2 H(+) = thiamine phosphate + CO2 + diphosphate [RHEA:47848]
  4-methyl-5-(2-phosphooxyethyl)-thiazole + 4-amino-2-methyl-5-(diphosphooxymethyl)pyrimidine + H(+) = thiamine phosphate + diphosphate [RHEA:22328]

Not placed at a step:
Member: tRNA uracil 4-sulfurtransferase (EC 2.8.1.4). Genes: thiI (DFR59_103357, A0A370GLZ3)
  [ThiI sulfur-carrier protein]-S-sulfanyl-L-cysteine + a uridine in tRNA + 2 reduced [2Fe-2S]-[ferredoxin] + ATP + H(+) = [ThiI sulfur-carrier protein]-L-cysteine + a 4-thiouridine in tRNA + 2 oxidized [2Fe-2S]-[ferredoxin] + AMP + diphosphate [RHEA:24176]
  [ThiS sulfur-carrier protein]-C-terminal Gly-Gly-AMP + S-sulfanyl-L-cysteinyl-[cysteine desulfurase] + AH2 = [ThiS sulfur-carrier protein]-C-terminal-Gly-aminoethanethioate + L-cysteinyl-[cysteine desulfurase] + A + AMP + 2 H(+) [RHEA:43340]
Member: aminopyrimidine aminohydrolase (EC 3.5.99.2). Genes: DFR59_11470 (A0A370G7Z5)
  4-amino-5-aminomethyl-2-methylpyrimidine + H2O = 4-amino-5-hydroxymethyl-2-methylpyrimidine + NH4(+) [RHEA:31799]
  thiamine + H2O = 5-(2-hydroxyethyl)-4-methylthiazole + 4-amino-5-hydroxymethyl-2-methylpyrimidine + H(+) [RHEA:17509]

Pathway: thiamine diphosphate biosynthesis (cofactor biosynthesis) in Falsibacillus pallidus.
